1,4-dihydroxy-2-naphthoate biosynthesis in Marinigracilibium pacificum

Class: Quinol/quinone metabolism. Proteins placed by automatic annotation (unreviewed entries).

Sub-pathway: 1,4-dihydroxy-2-naphthoate from chorismate
Step 2 of 7: 2-succinyl-5-enolpyruvyl-6-hydroxy-3-cyclohexene-1-carboxylic-acid synthase (EC 2.2.1.9). Genes: menD (HH304_06850, A0A848J4L6)
  isochorismate + 2-oxoglutarate + H(+) = 5-enolpyruvoyl-6-hydroxy-2-succinyl-cyclohex-3-ene-1-carboxylate + CO2 [RHEA:25593]
Step 6 of 7: 1,4-dihydroxy-2-naphthoyl-CoA synthase (EC 4.1.3.36). Genes: menB (HH304_14385, A0A848IYK5)
  2-succinylbenzoyl-CoA + H(+) = 1,4-dihydroxy-2-naphthoyl-CoA + H2O [RHEA:26562]
